Organism: Trichinella pseudospiralis. Proteins placed by automatic annotation (unreviewed entries).

Sub-pathway: dimethylallyl diphosphate from isopentenyl diphosphate
Step 1 of 1: isopentenyl-diphosphate Delta-isomerase (EC 5.3.3.2). Genes: RPL27A (T4B_9630, A0A0V1ERT3), IPI2 (T4D_7538, A0A0V1G6T6)
  isopentenyl diphosphate = dimethylallyl diphosphate [RHEA:23284]

Pathway: dimethylallyl diphosphate biosynthesis (isoprenoid biosynthesis) in Trichinella pseudospiralis.
